Organism: Thermacetogenium phaeum DSM 12270, genome GCF_000305935.1 (Clostridia); 23 of 26 orthologous groups of one pathway present.

- AlaS, Alanyl-tRNA synthetase (COG0013; EC 6.1.1.7): TPH_RS08435 (WP_015050777.1, 878 aa)
- AsnS, Aspartyl/asparaginyl-tRNA synthetase (COG0017; EC 6.1.1.22): TPH_RS12270 (WP_015051510.1, 279 aa)
- ArgS, Arginyl-tRNA synthetase (COG0018; EC 6.1.1.19): TPH_RS13835 (WP_015051813.1, 555 aa)
- AspS, Aspartyl-tRNA synthetase (COG0173; EC 6.1.1.12): TPH_RS06280 (WP_015050352.1, 606 aa)
- CysS, Cysteinyl-tRNA synthetase (COG0215; EC 6.1.1.16): TPH_RS02505 (WP_037999581.1, 504 aa)
- GatA, Asp-tRNAAsn/Glu-tRNAGln amidotransferase A subunit or related amidase (COG0154; EC 6.3.5.7): TPH_RS04495 (WP_015050008.1, 501 aa)
- GatB, Asp-tRNAAsn/Glu-tRNAGln amidotransferase B subunit (COG0064): TPH_RS04500 (WP_015050009.1, 476 aa)
- GatC, Asp-tRNAAsn/Glu-tRNAGln amidotransferase C subunit (COG0721): TPH_RS04490 (WP_015050007.1, 94 aa)
- GlyS, Glycyl-tRNA synthetase beta subunit (COG0751; EC 6.1.1.14): TPH_RS02920 (WP_015049733.1, 690 aa)
- GlyQ, Glycyl-tRNA synthetase alpha subunit (COG0752; EC 6.1.1.14): TPH_RS02915 (WP_201764522.1, 312 aa)
- HisS, Histidyl-tRNA synthetase (COG0124; EC 6.1.1.21): TPH_RS04420 (WP_015049992.1, 397 aa), TPH_RS06275 (WP_015050351.1, 428 aa)
- IleS, Isoleucyl-tRNA synthetase (COG0060; EC 6.1.1.5): TPH_RS06475 (WP_028991004.1, 934 aa)
- LeuS, Leucyl-tRNA synthetase (COG0495; EC 6.1.1.4): TPH_RS10600 (WP_015051208.1, 826 aa)
- LysU, Lysyl-tRNA synthetase (class II) (COG1190; EC 6.1.1.6): TPH_RS12985 (WP_015051647.1, 492 aa)
- MetG, Methionyl-tRNA synthetase (COG0143; EC 6.1.1.10): TPH_RS14235 (WP_015051897.1, 654 aa)
- PheS, Phenylalanyl-tRNA synthetase alpha subunit (COG0016; EC 6.1.1.20): TPH_RS06695 (WP_015050432.1, 361 aa)
- PheT, Phenylalanyl-tRNA synthetase beta subunit (COG0072; EC 6.1.1.20): TPH_RS06700 (WP_015050433.1, 805 aa)
- ProS, Prolyl-tRNA synthetase (COG0442; EC 6.1.1.15): TPH_RS05640 (WP_015050229.1, 576 aa)
- SerS, Seryl-tRNA synthetase (COG0172; EC 6.1.1.11): TPH_RS00090 (WP_015049192.1, 425 aa)
- TrpS, Tryptophanyl-tRNA synthetase (COG0180; EC 6.1.1.2): TPH_RS07945 (WP_148275881.1, 339 aa)
- TyrS, Tyrosyl-tRNA synthetase (COG0162; EC 6.1.1.1): TPH_RS09090 (WP_015050901.1, 411 aa)
- ThrS, Threonyl-tRNA synthetase (COG0441; EC 6.1.1.3): TPH_RS04970 (WP_201764533.1, 634 aa)
- ValS, Valyl-tRNA synthetase (COG0525; EC 6.1.1.9): TPH_RS02495 (WP_015049651.1, 886 aa)
Not found in this genome: GRS1 (COG0423), LysS (COG1384), SepRS (COG2024)

Pathway or system: Aminoacyl-tRNA synthetases.
